AMP biosynthesis via salvage pathway in Kribbella amoyensis

Class: Purine metabolism. Proteins placed by automatic annotation (unreviewed entries).

Sub-pathway: AMP from ADP
Step 1 of 1: adenylate kinase (EC 2.7.4.3). Genes: adk (FB561_0546, A0A561BKT2)
  AMP + ATP = 2 ADP [RHEA:12973]

Sub-pathway: AMP from adenine
Step 1 of 1: adenine phosphoribosyltransferase (EC 2.4.2.7). Genes: apt (FB561_6076, A0A561C1F1)
  AMP + diphosphate = 5-phospho-alpha-D-ribose 1-diphosphate + adenine [RHEA:16609]
